ecModel_batch_improved (Yeast-Species-GEMs, ec_Tetrapisispora_blattae_GEM): Citrate cycle (TCA cycle)
Organism: Henningerozyma blattae
67 reactions and 31 genes.

reaction | equation | compartment | EC | gene rule | PMID
glycine cleavage system (No1) | L-glycine [mitochondrion] + NAD [mitochondrion] + THF [mitochondrion] + 3.0899e-07 prot_I2H308 [cytoplasm] + 3.0899e-07 prot_I2H426 [cytoplasm] + 3.0899e-07 prot_I2H6V4 [cytoplasm] + 3.0899e-07 prot_I2H784 [cytoplasm] => 5,10-methylenetetrahydrofolate [mitochondrion] + ammonium [mitochondrion] + CO2 [mitochondrion] + NADH [mitochondrion] | several | - | I2H426_TETBL and I2H784_TETBL and I2H308_TETBL and I2H6V4_TETBL | -
isocitrate dehydrogenase (NADP+), peroxisomal (arm) | isocitrate + NADP(+) => pmet_r_0661 | peroxisome | - | I2H0P2_TETBL or I2GWT9_TETBL | -
isocitrate dehydrogenase (NADP+), peroxisomal (No1) | 4.7646e-06 prot_I2H0P2 [cytoplasm] + pmet_r_0661 [peroxisome] => 2-oxoglutarate [peroxisome] + CO2 [peroxisome] + NADPH [peroxisome] | several | - | I2H0P2_TETBL | -
isocitrate dehydrogenase (NADP+), peroxisomal (No2) | 4.7646e-06 prot_I2GWT9 [cytoplasm] + pmet_r_0661 [peroxisome] => 2-oxoglutarate [peroxisome] + CO2 [peroxisome] + NADPH [peroxisome] | several | - | I2GWT9_TETBL | -
pyruvate carboxylase (No1) | ATP + bicarbonate + pyruvate + 4.6296e-06 prot_I2H5Y6 => ADP + H+ + oxaloacetate + phosphate | cytoplasm | - | I2H5Y6_TETBL | -
phosphoenolpyruvate carboxykinase | ATP + oxaloacetate => ADP + CO2 + phosphoenolpyruvate | cytoplasm | 4.1.1.49 | I2H4C5_TETBL | -
malate dehydrogenase, cytoplasmic (reversible) | H+ + NADH + oxaloacetate => (S)-malate + NAD | cytoplasm | 1.1.1.37 | I2GWR7_TETBL | -
malate dehydrogenase, cytoplasmic | (S)-malate + NAD => H+ + NADH + oxaloacetate | cytoplasm | 1.1.1.37 | I2GWR7_TETBL | -
fumarase, cytoplasmic (reversible) | (S)-malate => fumarate + H2O | cytoplasm | 4.2.1.2 | I2GWK1_TETBL or I2H6P5_TETBL | -
fumarase, cytoplasmic | fumarate + H2O => (S)-malate | cytoplasm | 4.2.1.2 | I2GWK1_TETBL or I2H6P5_TETBL | -
pyruvate dehydrogenase (No1) | CoA [mitochondrion] + NAD [mitochondrion] + pyruvate [mitochondrion] + 3.9739e-06 prot_I2H308 [cytoplasm] + 3.9739e-06 prot_I2GXC8 [cytoplasm] + 3.9739e-06 prot_I2GZN5 [cytoplasm] + 3.9739e-06 prot_I2H6C2 [cytoplasm] + 3.9739e-06 prot_I2H752 [cytoplasm] => acetyl-CoA [mitochondrion] + CO2 [mitochondrion] + NADH [mitochondrion] | several | - | I2GXC8_TETBL and I2H6C2_TETBL and I2H308_TETBL and I2GZN5_TETBL and I2H752_TETBL | -
citrate synthase | acetyl-CoA + H2O + oxaloacetate => citrate + CoA + H+ | mitochondrion | 2.3.3.1 | I2H3H6_TETBL or I2H1R7_TETBL | -
citrate to cis-aconitate(3-) (arm) | citrate => pmet_r_0302 | mitochondrion | - | I2H0B0_TETBL or I2H9K6_TETBL | -
citrate to cis-aconitate(3-) (No1) | 1.382e-10 prot_I2H0B0 [cytoplasm] + pmet_r_0302 [mitochondrion] => cis-aconitate [mitochondrion] + H2O [mitochondrion] | several | - | I2H0B0_TETBL | -
cis-aconitate(3-) to isocitrate (arm) | cis-aconitate + H2O => pmet_r_0280 | mitochondrion | - | I2H0B0_TETBL or I2H9K6_TETBL | -
cis-aconitate(3-) to isocitrate (No1) | pmet_r_0280 [mitochondrion] + 1.382e-10 prot_I2H0B0 [cytoplasm] => isocitrate [mitochondrion] | several | - | I2H0B0_TETBL | -
isocitrate dehydrogenase (NAD+) | isocitrate + NAD => 2-oxoglutarate + CO2 + NADH | mitochondrion | 1.1.1.41 | I2GZG0_TETBL and I2GY64_TETBL | -
oxoglutarate dehydrogenase (lipoamide) (No1) | 2-oxoglutarate [mitochondrion] + H+ [mitochondrion] + lipoamide [mitochondrion] + 4.2801e-07 prot_I2H308 [cytoplasm] + 4.2801e-07 prot_I2H4X9 [cytoplasm] + 4.2801e-07 prot_I2H7R0 [cytoplasm] => CO2 [mitochondrion] + S(8)-succinyldihydrolipoamide [mitochondrion] | several | - | I2H7R0_TETBL and I2H308_TETBL and I2H4X9_TETBL | -
oxoglutarate dehydrogenase (dihydrolipoamide S-succinyltransferase) (No1) | CoA [mitochondrion] + S(8)-succinyldihydrolipoamide [mitochondrion] + 3.0899e-07 prot_I2H308 [cytoplasm] + 3.0899e-07 prot_I2H4X9 [cytoplasm] + 3.0899e-07 prot_I2H7R0 [cytoplasm] => dihydrolipoamide [mitochondrion] + succinyl-CoA [mitochondrion] | several | - | I2H7R0_TETBL and I2H308_TETBL and I2H4X9_TETBL | -
glycine-cleavage complex (lipoamide) (arm) | dihydrolipoamide + NAD => pmet_r_0505 | mitochondrion | - | (I2H426_TETBL and I2H784_TETBL and I2H308_TETBL and I2H6V4_TETBL) or (I2H7R0_TETBL and I2H308_TETBL and I2H4X9_TETBL) | -
glycine-cleavage complex (lipoamide) (No1) | 3.0899e-07 prot_I2H308 [cytoplasm] + 3.0899e-07 prot_I2H426 [cytoplasm] + 3.0899e-07 prot_I2H6V4 [cytoplasm] + 3.0899e-07 prot_I2H784 [cytoplasm] + pmet_r_0505 [mitochondrion] => H+ [mitochondrion] + lipoamide [mitochondrion] + NADH [mitochondrion] | several | - | I2H426_TETBL and I2H784_TETBL and I2H308_TETBL and I2H6V4_TETBL | -
glycine-cleavage complex (lipoamide) (No1) | H+ [mitochondrion] + L-glycine [mitochondrion] + lipoamide [mitochondrion] + 4.2801e-07 prot_I2H308 [cytoplasm] + 4.2801e-07 prot_I2H426 [cytoplasm] + 4.2801e-07 prot_I2H6V4 [cytoplasm] + 4.2801e-07 prot_I2H784 [cytoplasm] => CO2 [mitochondrion] + S(8)-aminomethyldihydrolipoamide [mitochondrion] | several | - | I2H426_TETBL and I2H784_TETBL and I2H308_TETBL and I2H6V4_TETBL | -
glycine-cleavage system (lipoamide) (No1) | S(8)-aminomethyldihydrolipoamide [mitochondrion] + THF [mitochondrion] + 3.0899e-07 prot_I2H308 [cytoplasm] + 3.0899e-07 prot_I2H426 [cytoplasm] + 3.0899e-07 prot_I2H6V4 [cytoplasm] + 3.0899e-07 prot_I2H784 [cytoplasm] => 5,10-methylenetetrahydrofolate [mitochondrion] + ammonium [mitochondrion] + dihydrolipoamide [mitochondrion] | several | - | I2H426_TETBL and I2H784_TETBL and I2H308_TETBL and I2H6V4_TETBL | -
glycine-cleavage complex (lipoamide) (No2) | 3.0899e-07 prot_I2H308 [cytoplasm] + pmet_r_0505 [mitochondrion] + 3.0899e-07 prot_I2H4X9 [cytoplasm] + 3.0899e-07 prot_I2H7R0 [cytoplasm] => H+ [mitochondrion] + lipoamide [mitochondrion] + NADH [mitochondrion] | several | - | I2H7R0_TETBL and I2H308_TETBL and I2H4X9_TETBL | -
succinate-CoA ligase (ADP-forming) (No1) | ADP [mitochondrion] + phosphate [mitochondrion] + succinyl-CoA [mitochondrion] + 1.382e-06 prot_I2GY62 [cytoplasm] + 1.382e-06 prot_I2H247 [cytoplasm] => ATP [mitochondrion] + CoA [mitochondrion] + succinate [mitochondrion] | several | - | I2H247_TETBL and I2GY62_TETBL | -
succinate dehydrogenase (ubiquinone-6) (No1) | succinate [mitochondrion] + ubiquinone-6 [mitochondrion] + 1.6633e-06 prot_I2GXD6 [cytoplasm] + 1.6633e-06 prot_I2H497 [cytoplasm] + 1.6633e-06 prot_I2H7H7 [cytoplasm] + 1.6633e-06 prot_I2H7N6 [cytoplasm] => fumarate [mitochondrion] + ubiquinol-6 [mitochondrion] | several | - | I2H7N6_TETBL and I2GXD6_TETBL and I2H7H7_TETBL and I2H497_TETBL | -
fumarase | fumarate + H2O => (S)-malate | mitochondrion | 4.2.1.2 | I2GWK1_TETBL or I2H6P5_TETBL | -
malate dehydrogenase | (S)-malate + NAD => H+ + NADH + oxaloacetate | mitochondrion | 1.1.1.37 | I2H0J9_TETBL | -
2-methylcitrate synthase | H2O + oxaloacetate + propionyl-CoA => 2-methylcitrate + CoA + H+ | mitochondrion | 2.3.3.1 | I2H1R7_TETBL | -
malate dehydrogenase (reversible) | H+ + NADH + oxaloacetate => (S)-malate + NAD | mitochondrion | 1.1.1.37 | I2H0J9_TETBL | -
fumarase (reversible) | (S)-malate => fumarate + H2O | mitochondrion | 4.2.1.2 | I2GWK1_TETBL or I2H6P5_TETBL | -
succinate dehydrogenase (ubiquinone-6) (reversible) (No1) | fumarate [mitochondrion] + ubiquinol-6 [mitochondrion] + 4.6296e-06 prot_I2GXD6 [cytoplasm] + 4.6296e-06 prot_I2H497 [cytoplasm] + 4.6296e-06 prot_I2H7H7 [cytoplasm] + 4.6296e-06 prot_I2H7N6 [cytoplasm] => succinate [mitochondrion] + ubiquinone-6 [mitochondrion] | several | - | I2H7N6_TETBL and I2GXD6_TETBL and I2H7H7_TETBL and I2H497_TETBL | -
isocitrate dehydrogenase (arm) | isocitrate + NADP(+) => pmet_r_2131 | mitochondrion | - | I2H0P2_TETBL or I2GWT9_TETBL | -
isocitrate dehydrogenase (No1) | 4.7646e-06 prot_I2H0P2 [cytoplasm] + pmet_r_2131 [mitochondrion] => 2-oxoglutarate [mitochondrion] + CO2 [mitochondrion] + NADPH [mitochondrion] | several | - | I2H0P2_TETBL | -
isocitrate dehydrogenase (No2) | 4.7646e-06 prot_I2GWT9 [cytoplasm] + pmet_r_2131 [mitochondrion] => 2-oxoglutarate [mitochondrion] + CO2 [mitochondrion] + NADPH [mitochondrion] | several | - | I2GWT9_TETBL | -
cis-aconitate(3-) to isocitrate (reversible) (arm) | isocitrate => pmet_r_0280_REV | mitochondrion | - | I2H0B0_TETBL or I2H9K6_TETBL | -
cis-aconitate(3-) to isocitrate (reversible) (No1) | 1.382e-10 prot_I2H0B0 [cytoplasm] + pmet_r_0280_REV [mitochondrion] => cis-aconitate [mitochondrion] + H2O [mitochondrion] | several | - | I2H0B0_TETBL | -
citrate to cis-aconitate(3-) (reversible) (arm) | cis-aconitate + H2O => pmet_r_0302_REV | mitochondrion | - | I2H0B0_TETBL or I2H9K6_TETBL | -
citrate to cis-aconitate(3-) (reversible) (No1) | 1.382e-10 prot_I2H0B0 [cytoplasm] + pmet_r_0302_REV [mitochondrion] => citrate [mitochondrion] | several | - | I2H0B0_TETBL | -
citrate to cis-aconitate(3-) (reversible) (No2) | 1.382e-10 prot_I2H9K6 [cytoplasm] + pmet_r_0302_REV [mitochondrion] => citrate [mitochondrion] | several | - | I2H9K6_TETBL | -
cis-aconitate(3-) to isocitrate (reversible) (No2) | 1.382e-10 prot_I2H9K6 [cytoplasm] + pmet_r_0280_REV [mitochondrion] => cis-aconitate [mitochondrion] + H2O [mitochondrion] | several | - | I2H9K6_TETBL | -
cis-aconitate(3-) to isocitrate (No2) | pmet_r_0280 [mitochondrion] + 1.382e-10 prot_I2H9K6 [cytoplasm] => isocitrate [mitochondrion] | several | - | I2H9K6_TETBL | -
citrate to cis-aconitate(3-) (No2) | 1.382e-10 prot_I2H9K6 [cytoplasm] + pmet_r_0302 [mitochondrion] => cis-aconitate [mitochondrion] + H2O [mitochondrion] | several | - | I2H9K6_TETBL | -
tetrahydrofolate aminomethyltransferase (No1) | 5,10-methenyl-THF [mitochondrion] + H2O [mitochondrion] + 3.0899e-07 prot_I2H308 [cytoplasm] + 3.0899e-07 prot_I2H426 [cytoplasm] + 3.0899e-07 prot_I2H6V4 [cytoplasm] + 3.0899e-07 prot_I2H784 [cytoplasm] => 5-formyltetrahydrofolic acid [mitochondrion] + H+ [mitochondrion] | several | - | I2H426_TETBL and I2H784_TETBL and I2H308_TETBL and I2H6V4_TETBL | -
citrate synthase, peroxisomal | acetyl-CoA + H2O + oxaloacetate => citrate + CoA + H+ | peroxisome | 2.3.3.16 | I2H3H6_TETBL | -
citrate to cis-aconitate(3-), cytoplasmic (arm) | citrate => pmet_r_0303 | cytoplasm | - | I2H0B0_TETBL or I2H9K6_TETBL | -
citrate to cis-aconitate(3-), cytoplasmic (No1) | 1.382e-10 prot_I2H0B0 + pmet_r_0303 => cis-aconitate + H2O | cytoplasm | - | I2H0B0_TETBL | -
cis-aconitate(3-) to isocitrate (arm) | cis-aconitate + H2O => pmet_r_2305 | cytoplasm | - | I2H0B0_TETBL or I2H9K6_TETBL | -
cis-aconitate(3-) to isocitrate (No1) | 1.382e-10 prot_I2H0B0 + pmet_r_2305 => isocitrate | cytoplasm | - | I2H0B0_TETBL | -
isocitrate dehydrogenase (NADP) (arm) | isocitrate + NADP(+) => pmet_r_0659 | cytoplasm | - | I2H0P2_TETBL or I2GWT9_TETBL | -
isocitrate dehydrogenase (NADP) (No1) | pmet_r_0659 + 4.7646e-06 prot_I2H0P2 => 2-oxoglutarate + CO2 + NADPH | cytoplasm | - | I2H0P2_TETBL | -
isocitrate dehydrogenase (NADP) (No2) | pmet_r_0659 + 4.7646e-06 prot_I2GWT9 => 2-oxoglutarate + CO2 + NADPH | cytoplasm | - | I2GWT9_TETBL | -
cis-aconitate(3-) to isocitrate (reversible) (arm) | isocitrate => pmet_r_2305_REV | cytoplasm | - | I2H0B0_TETBL or I2H9K6_TETBL | -
cis-aconitate(3-) to isocitrate (reversible) (No1) | 1.382e-10 prot_I2H0B0 + pmet_r_2305_REV => cis-aconitate + H2O | cytoplasm | - | I2H0B0_TETBL | -
citrate to cis-aconitate(3-), cytoplasmic (reversible) (arm) | cis-aconitate + H2O => pmet_r_0303_REV | cytoplasm | - | I2H0B0_TETBL or I2H9K6_TETBL | -
citrate to cis-aconitate(3-), cytoplasmic (reversible) (No1) | 1.382e-10 prot_I2H0B0 + pmet_r_0303_REV => citrate | cytoplasm | - | I2H0B0_TETBL | -
citrate to cis-aconitate(3-), cytoplasmic (reversible) (No2) | 1.382e-10 prot_I2H9K6 + pmet_r_0303_REV => citrate | cytoplasm | - | I2H9K6_TETBL | -
cis-aconitate(3-) to isocitrate (reversible) (No2) | 1.382e-10 prot_I2H9K6 + pmet_r_2305_REV => cis-aconitate + H2O | cytoplasm | - | I2H9K6_TETBL | -
cis-aconitate(3-) to isocitrate (No2) | 1.382e-10 prot_I2H9K6 + pmet_r_2305 => isocitrate | cytoplasm | - | I2H9K6_TETBL | -
citrate to cis-aconitate(3-), cytoplasmic (No2) | 1.382e-10 prot_I2H9K6 + pmet_r_0303 => cis-aconitate + H2O | cytoplasm | - | I2H9K6_TETBL | -
glycine-cleavage complex (lipoylprotein) (No1) | H+ [mitochondrion] + L-glycine [mitochondrion] + lipoylprotein [mitochondrion] + 3.0899e-07 prot_I2H308 [cytoplasm] + 3.0899e-07 prot_I2H426 [cytoplasm] + 3.0899e-07 prot_I2H6V4 [cytoplasm] + 3.0899e-07 prot_I2H784 [cytoplasm] => CO2 [mitochondrion] + S(8)-aminomethyldihydrolipoylprotein [mitochondrion] | several | - | I2H426_TETBL and I2H784_TETBL and I2H308_TETBL and I2H6V4_TETBL | -
glycine-cleavage complex (lipoylprotein) (No1) | S(8)-aminomethyldihydrolipoylprotein [mitochondrion] + THF [mitochondrion] + 3.0899e-07 prot_I2H308 [cytoplasm] + 3.0899e-07 prot_I2H426 [cytoplasm] + 3.0899e-07 prot_I2H6V4 [cytoplasm] + 3.0899e-07 prot_I2H784 [cytoplasm] => 5,10-methylenetetrahydrofolate [mitochondrion] + ammonium [mitochondrion] + dihydrolipoylprotein [mitochondrion] | several | - | I2H426_TETBL and I2H784_TETBL and I2H308_TETBL and I2H6V4_TETBL | -
glycine-cleavage complex (lipoylprotein) (No1) | dihydrolipoylprotein [mitochondrion] + NAD [mitochondrion] + 3.0899e-07 prot_I2H308 [cytoplasm] + 3.0899e-07 prot_I2H426 [cytoplasm] + 3.0899e-07 prot_I2H6V4 [cytoplasm] + 3.0899e-07 prot_I2H784 [cytoplasm] => H+ [mitochondrion] + lipoylprotein [mitochondrion] + NADH [mitochondrion] | several | - | I2H426_TETBL and I2H784_TETBL and I2H308_TETBL and I2H6V4_TETBL | -
itaconate-CoA ligase (ADP-forming) (No1) | ATP [mitochondrion] + CoA [mitochondrion] + itaconate [mitochondrion] + 4.7241e-06 prot_I2GY62 [cytoplasm] + 4.7241e-06 prot_I2H247 [cytoplasm] => ADP [mitochondrion] + itaconyl-CoA [mitochondrion] + phosphate [mitochondrion] | several | - | I2H247_TETBL and I2GY62_TETBL | -
itaconate-CoA ligase (ADP-forming) (reversible) (No1) | ADP [mitochondrion] + itaconyl-CoA [mitochondrion] + phosphate [mitochondrion] + 1.2626e-05 prot_I2GY62 [cytoplasm] + 1.2626e-05 prot_I2H247 [cytoplasm] => ATP [mitochondrion] + CoA [mitochondrion] + itaconate [mitochondrion] | several | - | I2H247_TETBL and I2GY62_TETBL | -
malate dehydrogenase, peroxisomal (No1) | (S)-malate [peroxisome] + NAD [peroxisome] + 1.5432e-05 prot_I2H037 [cytoplasm] => H+ [peroxisome] + NADH [peroxisome] + oxaloacetate [peroxisome] | several | - | I2H037_TETBL | -
malate dehydrogenase, peroxisomal (reversible) (No1) | H+ [peroxisome] + NADH [peroxisome] + oxaloacetate [peroxisome] + 6.101e-08 prot_I2H037 [cytoplasm] => (S)-malate [peroxisome] + NAD [peroxisome] | several | - | I2H037_TETBL | -

Genes: I2H1R7_TETBL, I2H3H6_TETBL, I2GWK1_TETBL, I2H6P5_TETBL, I2GZG0_TETBL, I2GY64_TETBL, I2H0J9_TETBL, I2GWR7_TETBL, I2H4C5_TETBL, I2H0B0_TETBL, I2H9K6_TETBL, I2H426_TETBL, I2H784_TETBL, I2H308_TETBL, I2H6V4_TETBL, I2H7R0_TETBL, I2H4X9_TETBL, I2H0P2_TETBL, I2GWT9_TETBL, I2H247_TETBL, I2GY62_TETBL, I2H037_TETBL, I2H5Y6_TETBL, I2GXC8_TETBL, I2H6C2_TETBL, I2GZN5_TETBL, I2H752_TETBL, I2H7N6_TETBL, I2GXD6_TETBL, I2H7H7_TETBL, I2H497_TETBL